Pathway: Galactose metabolism - Helicoverpa armigera (cotton bollworm)
KEGG pathway haw00052
Organism: Helicoverpa armigera (cotton bollworm) (Eukaryotes > Animals > Insects > Lepidoptera)
Genes are placed on KEGG's reference pathway by orthology. The organism may not use every step.
Class: Metabolism > Carbohydrate metabolism

Galactose degradation, Leloir pathway, galactose => alpha-D-glucose-1P (module M00632, complete in this genome)
1) D-Galactose => alpha-D-Galactose. Reaction R10619. No gene is listed for this step.
2) alpha-D-Galactose => alpha-D-Galactose 1-phosphate. ATP + alpha-D-Galactose <=> ADP + alpha-D-Galactose 1-phosphate (R01092, EC 2.7.1.6). Catalysed by galactokinase: 110379007.
3) alpha-D-Galactose 1-phosphate + UDP-glucose <=> UDP-alpha-D-galactose + D-Glucose 1-phosphate. UDP-glucose + alpha-D-Galactose 1-phosphate <=> D-Glucose 1-phosphate + UDP-alpha-D-galactose (R00955, EC 2.7.7.12). Catalysed by UDPglucose--hexose-1-phosphate uridylyltransferase: Galt (110383322).
4) UDP-alpha-D-galactose <=> UDP-glucose. UDP-glucose <=> UDP-alpha-D-galactose (R00291, EC 5.1.3.2). Catalysed by UDP-glucose 4-epimerase: Gale (110377633).

Further reactions
  D-Tagatose 6-phosphate <=> D-Tagatose 1,6-bisphosphate. D-Tagatose 6-phosphate + ATP <=> D-Tagatose 1,6-bisphosphate + ADP (R03236, EC 2.7.1.11). Catalysed by 6-phosphofructokinase 1: Pfk (110375111).
  D-Tagatose 6-phosphate <=> D-Tagatose 1,6-bisphosphate. CTP + D-Tagatose 6-phosphate <=> CDP + D-Tagatose 1,6-bisphosphate (R03237, EC 2.7.1.11). Catalysed by 6-phosphofructokinase 1: Pfk.
  D-Tagatose 6-phosphate <=> D-Tagatose 1,6-bisphosphate. UTP + D-Tagatose 6-phosphate <=> UDP + D-Tagatose 1,6-bisphosphate (R03238, EC 2.7.1.11). Catalysed by 6-phosphofructokinase 1: Pfk.
  D-Tagatose 6-phosphate <=> D-Tagatose 1,6-bisphosphate. ITP + D-Tagatose 6-phosphate <=> IDP + D-Tagatose 1,6-bisphosphate (R03239, EC 2.7.1.11). Catalysed by 6-phosphofructokinase 1: Pfk.
  alpha-D-Glucose <=> alpha-D-Glucose 6-phosphate. ATP + alpha-D-Glucose <=> ADP + alpha-D-Glucose 6-phosphate (R01786, EC 2.7.1.1). Catalysed by hexokinase: Hex-A (110381271), 110382227.
  alpha-D-Glucose 6-phosphate <=> alpha-D-Glucose. alpha-D-Glucose 6-phosphate + H2O <=> alpha-D-Glucose + Orthophosphate (R01788, EC 3.1.3.9). Catalysed by glucose-6-phosphatase: G6P (110373763).
  Sucrose => D-Glucose + D-Fructose. Sucrose + H2O <=> D-Fructose + D-Glucose (R00801, EC 3.2.1.20). Catalysed by alpha-glucosidase: 110376984; lysosomal alpha-glucosidase: 110384254.
  D-Glucose 1-phosphate <=> UDP-glucose. UTP + D-Glucose 1-phosphate <=> Diphosphate + UDP-glucose (R00289, EC 2.7.7.9). Catalysed by UTP--glucose-1-phosphate uridylyltransferase: UGP (110376763).
  D-Glucose 1-phosphate <=> alpha-D-Glucose 6-phosphate (R00959, EC 5.4.2.2). Catalysed by phosphoglucomutase: Pgm1 (110381432); phosphoglucomutase / phosphopentomutase: Pgm2a (110379133).

Modules complete in this genome
  Galactose degradation, Leloir pathway, galactose => alpha-D-glucose-1P (M00632)
  UDP-Gal biosynthesis, Gal => UDP-Gal (M00554)
